MapMan bin: External stimuli response > pathogen > effector-triggered immunity (ETI) network > EDS1-PAD4/SAG101 signalling heterodimers > component SAG101
Species: Olea europaea
Database: MapMan bin assignment (PLAZA 5.0)
Identifier: 26.9.2.4.3
Parent bin: External stimuli response > pathogen > effector-triggered immunity (ETI) network > EDS1-PAD4/SAG101 signalling heterodimers

Genes assigned to this bin (1):
- Oeu029382.1
